A KEGG organism pathway
Organism: Intrasporangium calvum (Prokaryotes > Bacteria > Actinomycetota > Intrasporangium)
The steps and any description are KEGG's general ones. This genome's genes are matched to them by orthology.
Only part of this genome's gene assignments is listed here.

Interactions and regulation (reference wiring, genes placed by orthology):
* Sulfate/Thiosulfate is linked to Intca_0526 [cysA] (relation type not given).
* Orthophosphate is linked to the complex of Intca_2956 [pstB] + Intca_2955 [pstA] (relation type not given).
* Teichoic acid is linked to Intca_1148 [tagH]/Intca_3292 [tagH] (relation type not given).
* Spermidine/Putrescine is linked to the complex of Intca_2252 [potA] + Intca_2253 [potD] (relation type not given).
* Fe3+ is linked to the complex of Intca_2153 [afuC] + Intca_2155 [afuA] (relation type not given).
* Molybdate is linked to the complex of Intca_2876 [modC] + Intca_2874 [modA] (relation type not given).
* L-Glutamate is linked to Intca_2108 [gluA] (relation type not given).
* Betaine/Choline/L-Proline is linked to Intca_0283 [opuA] (relation type not given).
* Galactose oligosaccharide/Cyclomaltodextrin/Maltodextrin is linked to Intca_2913 [ganQ] (relation type not given).
* L-Valine/L-Leucine/L-Isoleucine is linked to the complex of Intca_3176 [livG] + Intca_1920 [livM] + Intca_2378 [livH]/Intca_3147 [livH] + Intca_2379 [livK] (relation type not given).
* Melibiose/Raffinose/Isomaltotriose is linked to the complex of Intca_0415 [msmG] + Intca_0416 [msmF] + Intca_0417 [msmE] (relation type not given).
* Mannitol/D-Sorbitol is linked to Intca_2094 [smoG] (relation type not given).
* Cellobiose is linked to Intca_3609 [cebE] (relation type not given).
* Phospholipid is linked to the complex of Intca_2779 [mlaF] + Intca_2778 [mlaE] (relation type not given).
* D-Glucose/D-Mannose is linked to the complex of Intca_0076 [gtsC] + Intca_0074 [gtsA] (relation type not given).
* Adenosine/Inosine/Uridine is linked to Intca_1214 [nupC] (relation type not given).
* Zinc cation is linked to Intca_2122 [znuC] (relation type not given).
* AI-2/D-Ribose/D-Xylose is linked to Intca_3170 [rbsA] (relation type not given).
* Cobalt ion is linked to the complex of Intca_0187 [cbiQ] + Intca_0186 [cbiO] + Intca_0809 [cbiN] (relation type not given).
* Nickel is linked to the complex of Intca_0187 [cbiQ] + Intca_0186 [cbiO] (relation type not given).
* Biotin is linked to the complex of Intca_1415 [bioN] + Intca_1416 [bioY] (relation type not given).
* Biotin is linked to Intca_1416 [bioY] (relation type not given).
* Glycerol is linked to Intca_0341 [glpS] (relation type not given).

Genes:
* Intca_3176: amino acid/amide ABC transporter ATP-binding protein 1, HAAT family [K01995]
* Intca_2378: amino acid/amide ABC transporter membrane protein 1, HAAT family [K01997]
* Intca_3147: inner-membrane translocator [K01997]
* Intca_1920: amino acid/amide ABC transporter membrane protein 2, HAAT family [K01998]
* Intca_2379: amino acid/amide ABC transporter substrate-binding protein, HAAT family [K01999]
* Intca_0186: cobalt ABC transporter, ATPase subunit [K02006]
* Intca_0187: cobalt ABC transporter, inner membrane subunit CbiQ [K02008]
* Intca_0809: Cobalt transport protein CbiN [K02009]
* Intca_2153: ABC transporter related protein [K02010; EC 7.2.2.7]
* Intca_2155: extracellular solute-binding protein family 1 [K02012]
* Intca_2876: ABC transporter related protein [K02017; EC 7.3.2.5]
* Intca_2874: molybdenum ABC transporter, periplasmic molybdate-binding protein [K02020]
* Intca_2956: phosphate ABC transporter ATP-binding protein, PhoT family [K02036; EC 7.3.2.1]
* Intca_2955: phosphate ABC transporter membrane protein 2, PhoT family [K02038]
* Intca_0526: sulfate ABC transporter, ATPase subunit [K02045; EC 7.3.2.3]
* Intca_2779: ABC transporter related protein [K02065]
* Intca_2778: protein of unknown function DUF140 [K02066]
* Intca_1416: BioY protein [K03523]
* Intca_0283: ABC transporter related protein [K05847; EC 7.6.2.9]
* Intca_1148: ABC transporter related protein [K09693; EC 7.5.2.4]
* Intca_3292: ABC transporter related protein [K09693; EC 7.5.2.4]
* Intca_1295: cell division ATP-binding protein FtsE [K09812]
* Intca_2122: ABC transporter related protein [K09817; EC 7.2.2.20]
* Intca_2108: amino acid ABC transporter ATP-binding protein, PAAT family [K10008; EC 7.4.2.1]
* Intca_0417: carbohydrate ABC transporter substrate-binding protein, CUT1 family [K10117]
* Intca_0416: carbohydrate ABC transporter membrane protein 1, CUT1 family [K10118]
* Intca_0415: carbohydrate ABC transporter membrane protein 2, CUT1 family [K10119]
* Intca_2094: carbohydrate ABC transporter membrane protein 2, CUT1 family [K10229]
* Intca_3609: carbohydrate ABC transporter substrate-binding protein, CUT1 family [K10240]
* Intca_3170: ABC transporter related protein [K10441; EC 7.5.2.7]
* Intca_2253: extracellular solute-binding protein family 1 [K11069]
* Intca_2252: spermidine/putrescine ABC transporter ATPase subunit [K11072; EC 7.6.2.11]
* Intca_2913: carbohydrate ABC transporter membrane protein 2, CUT1 family [K15772]
* Intca_0218: ABC transporter, CydDC cysteine exporter (CydDC-E) family, permease/ATP-binding protein CydC [K16012]
* Intca_0219: ABC transporter, CydDC cysteine exporter (CydDC-E) family, permease/ATP-binding protein CydD [K16013]
* Intca_1415: cobalt transport protein [K16783]
* Intca_0074: carbohydrate ABC transporter substrate-binding protein, CUT1 family [K17315]
* Intca_0076: carbohydrate ABC transporter membrane protein 2, CUT1 family [K17317]
* Intca_0341: carbohydrate ABC transporter ATP-binding protein, CUT1 family [K17324]
* Intca_0536: ABC transporter related protein [K18887]
* Intca_0537: ABC transporter related protein [K18888]
* Intca_0529: sulfate ABC transporter, periplasmic sulfate-binding protein [K23163]
* Intca_1214: nucleoside ABC transporter membrane protein [K23536]

Name of this pathway: ABC transporters - Intrasporangium calvum
KEGG pathway ica02010
Class: Environmental Information Processing > Membrane transport

The ATP-binding cassette (ABC) transporters form one of the largest known protein families, and are widespread in bacteria, archaea, and eukaryotes. They couple ATP hydrolysis to active transport of a wide variety of substrates such as ions, sugars, lipids, sterols, peptides, proteins, and drugs. The structure of a prokaryotic ABC transporter usually consists of three components; typically two integral membrane proteins each having six transmembrane segments, two peripheral proteins that bind and hydrolyze ATP, and a periplasmic (or lipoprotein) substrate-binding protein. Many of the genes for the three components form operons as in fact observed in many bacterial and archaeal genomes. On the other hand, in a typical eukaryotic ABC transporter, the membrane spanning protein and the ATP-binding protein are fused, forming a multi-domain protein with the membrane-spanning domain (MSD) and the nucleotide-binding domain (NBD).
